Organism: Carica papaya
Source: PlantRegMap
Method: promoter scan with the factor's binding motif, no further support

Genes with the motif in their promoter (161):
evm.TU.contig_30295, evm.TU.contig_31593, evm.TU.contig_32183, evm.TU.contig_34551, evm.TU.contig_35056, evm.TU.contig_35497, evm.TU.contig_37200, evm.TU.contig_37634, evm.TU.contig_38177, evm.TU.contig_38992, evm.TU.contig_41408, evm.TU.supercontig_0.157, evm.TU.supercontig_10.150, evm.TU.supercontig_10.5, evm.TU.supercontig_102.30, evm.TU.supercontig_1020.2, evm.TU.supercontig_103.33, evm.TU.supercontig_106.61, evm.TU.supercontig_106.8, evm.TU.supercontig_109.16, evm.TU.supercontig_109.23, evm.TU.supercontig_112.53, evm.TU.supercontig_1195.1, evm.TU.supercontig_12.170, evm.TU.supercontig_12.220,
evm.TU.supercontig_12.289, evm.TU.supercontig_123.12, evm.TU.supercontig_1241.3, evm.TU.supercontig_125.23, evm.TU.supercontig_127.50, evm.TU.supercontig_128.13, evm.TU.supercontig_13.148, evm.TU.supercontig_13.157, evm.TU.supercontig_13.188, evm.TU.supercontig_13.233, evm.TU.supercontig_13.36, evm.TU.supercontig_136.23, evm.TU.supercontig_14.42, evm.TU.supercontig_1433.1, evm.TU.supercontig_148.48, evm.TU.supercontig_15.133, evm.TU.supercontig_15.134, evm.TU.supercontig_150.56, evm.TU.supercontig_157.11, evm.TU.supercontig_16.198, evm.TU.supercontig_16.24, evm.TU.supercontig_16.47, evm.TU.supercontig_178.22, evm.TU.supercontig_18.107, evm.TU.supercontig_18.115,
evm.TU.supercontig_18.39, evm.TU.supercontig_18.44, evm.TU.supercontig_184.30, evm.TU.supercontig_184.33, evm.TU.supercontig_1889.2, evm.TU.supercontig_19.242, evm.TU.supercontig_193.19, evm.TU.supercontig_2.189, evm.TU.supercontig_2.23, evm.TU.supercontig_2.33, evm.TU.supercontig_2.80, evm.TU.supercontig_20.158, evm.TU.supercontig_21.166, evm.TU.supercontig_21.85, evm.TU.supercontig_222.21, evm.TU.supercontig_254.2, evm.TU.supercontig_26.314, evm.TU.supercontig_263.3, evm.TU.supercontig_263.4, evm.TU.supercontig_264.4, evm.TU.supercontig_27.111, evm.TU.supercontig_27.157, evm.TU.supercontig_2747.1, evm.TU.supercontig_280.4, evm.TU.supercontig_29.150,
evm.TU.supercontig_29.180, evm.TU.supercontig_29.188, evm.TU.supercontig_29.90, evm.TU.supercontig_292.6, evm.TU.supercontig_293.3, evm.TU.supercontig_3.269, evm.TU.supercontig_3.303, evm.TU.supercontig_3.361, evm.TU.supercontig_3.494, evm.TU.supercontig_3.93, evm.TU.supercontig_30.159, evm.TU.supercontig_30.26, evm.TU.supercontig_317.3, evm.TU.supercontig_33.71, evm.TU.supercontig_34.43, evm.TU.supercontig_34.69, evm.TU.supercontig_35.29, evm.TU.supercontig_35.79, evm.TU.supercontig_38.72, evm.TU.supercontig_4.108, evm.TU.supercontig_4.56, evm.TU.supercontig_405.5, evm.TU.supercontig_415.1, evm.TU.supercontig_44.32, evm.TU.supercontig_449.1,
evm.TU.supercontig_46.149, evm.TU.supercontig_47.29, evm.TU.supercontig_48.134, evm.TU.supercontig_486.2, evm.TU.supercontig_49.85, evm.TU.supercontig_5.80, evm.TU.supercontig_50.1, evm.TU.supercontig_51.11, evm.TU.supercontig_51.12, evm.TU.supercontig_52.125, evm.TU.supercontig_52.97, evm.TU.supercontig_537.1, evm.TU.supercontig_545.3, evm.TU.supercontig_58.103, evm.TU.supercontig_59.130, evm.TU.supercontig_59.98, evm.TU.supercontig_6.285, evm.TU.supercontig_6.286, evm.TU.supercontig_6.302, evm.TU.supercontig_60.21, evm.TU.supercontig_62.6, evm.TU.supercontig_65.144, evm.TU.supercontig_653.1, evm.TU.supercontig_659.2, evm.TU.supercontig_7.126,
evm.TU.supercontig_7.184, evm.TU.supercontig_70.101, evm.TU.supercontig_703.1, evm.TU.supercontig_717.2, evm.TU.supercontig_74.31, evm.TU.supercontig_74.82, evm.TU.supercontig_75.110, evm.TU.supercontig_75.45, evm.TU.supercontig_75.70, evm.TU.supercontig_77.25, evm.TU.supercontig_776.1, evm.TU.supercontig_8.289, evm.TU.supercontig_8.304, evm.TU.supercontig_8.320, evm.TU.supercontig_8.94, evm.TU.supercontig_82.35, evm.TU.supercontig_83.2, evm.TU.supercontig_84.14, evm.TU.supercontig_84.40, evm.TU.supercontig_84.9, evm.TU.supercontig_87.100, evm.TU.supercontig_87.38, evm.TU.supercontig_88.2, evm.TU.supercontig_89.42, evm.TU.supercontig_90.14,
evm.TU.supercontig_91.42, evm.TU.supercontig_92.111, evm.TU.supercontig_92.39, evm.TU.supercontig_95.9, evm.TU.supercontig_96.66, evm.TU.supercontig_98.61, evm.TU.supercontig_99.27, gevm.TU.contig_28700.1, gevm.TU.contig_29748.1, gevm.TU.contig_33360.2, gevm.TU.contig_38405.2

Regulon: evm.TU.supercontig_128.41 targets
